Chorismate biosynthesis in Microcystis aeruginosa NIES-843

Class: Metabolic intermediate biosynthesis. Proteins placed by automatic annotation (unreviewed entries).

Sub-pathway: chorismate from D-erythrose 4-phosphate and phosphoenolpyruvate
Step 3 of 7: 3-dehydroquinate dehydratase (EC 4.2.1.10). Genes: aroQ (MAE_30570, B0JKU0)
  3-dehydroquinate = 3-dehydroshikimate + H2O [RHEA:21096]
Step 6 of 7: 3-phosphoshikimate 1-carboxyvinyltransferase (EC 2.5.1.19). Genes: aroA (MAE_15370, B0JV25)
  3-phosphoshikimate + phosphoenolpyruvate = 5-O-(1-carboxyvinyl)-3-phosphoshikimate + phosphate [RHEA:21256]
